LPS lipid A biosynthesis in Hydrogenimonas thermophila

Class: Bacterial outer membrane biogenesis. Proteins placed by automatic annotation (unreviewed entries).

Member: glucosamine-1-phosphate N-acetyltransferase (EC 2.3.1.157); UDP-N-acetylglucosamine diphosphorylase (EC 2.7.7.23). Genes: glmU (SAMN05216234_1359, A0A1I5SME8)
  alpha-D-glucosamine 1-phosphate + acetyl-CoA = N-acetyl-alpha-D-glucosamine 1-phosphate + CoA + H(+) [RHEA:13725]
  N-acetyl-alpha-D-glucosamine 1-phosphate + UTP + H(+) = UDP-N-acetyl-alpha-D-glucosamine + diphosphate [RHEA:13509]
Member: UDP-3-O-(3-hydroxymyristoyl)glucosamine N-acyltransferase (EC 2.3.1.191). Genes: lpxD (SAMN05216234_13523, A0A1I5SNH2)
  a UDP-3-O-[(3R)-3-hydroxyacyl]-alpha-D-glucosamine + a (3R)-hydroxyacyl-[ACP] = a UDP-2-N,3-O-bis[(3R)-3-hydroxyacyl]-alpha-D-glucosamine + holo-[ACP] + H(+) [RHEA:53836]
